A KEGG organism pathway
Organism: Minicystis rosea (Prokaryotes > Bacteria > Myxococcota > Minicystis)
The steps and any description are KEGG's general ones. This genome's genes are matched to them by orthology.

[Reaction sequence 1]
(1) Tetrahydrofolate <=> 5,10-Methylenetetrahydrofolate. 5,10-Methylenetetrahydrofolate + Glycine + H2O <=> Tetrahydrofolate + L-Serine (R00945, EC 2.1.2.1). Catalysed by glycine hydroxymethyltransferase: A7982_07167.
(2) 5,10-Methylenetetrahydrofolate <=> 5,10-Methenyltetrahydrofolate. 5,10-Methylenetetrahydrofolate + NADP+ <=> 5,10-Methenyltetrahydrofolate + NADPH (R01220, EC 1.5.1.5). Catalysed by methylenetetrahydrofolate dehydrogenase (NADP+) / methenyltetrahydrofolate cyclohydrolase: A7982_04784.
(3) 5,10-Methenyltetrahydrofolate <=> 10-Formyltetrahydrofolate. 5,10-Methenyltetrahydrofolate + H2O <=> 10-Formyltetrahydrofolate + H+ (R01655, EC 3.5.4.9). Catalysed by methylenetetrahydrofolate dehydrogenase (NADP+) / methenyltetrahydrofolate cyclohydrolase: A7982_04784.
(4) 10-Formyltetrahydrofolate <=> Tetrahydrofolate. Tetrahydrofolate + Formate + ATP <=> ADP + Orthophosphate + 10-Formyltetrahydrofolate (R00943, EC 6.3.4.3). Catalysed by formate--tetrahydrofolate ligase: A7982_05653.

[Further reactions]
- 5-Methyltetrahydrofolate <=> Tetrahydrofolate. 5-Methyltetrahydrofolate + L-Homocysteine <=> Tetrahydrofolate + L-Methionine (R00946, EC 2.1.1.13). Catalysed by 5-methyltetrahydrofolate--homocysteine methyltransferase: A7982_07055; methionine synthase / methylenetetrahydrofolate reductase (NADH): A7982_10246.
- Tetrahydrofolate <=> 5,10-Methylenetetrahydrofolate. [Protein]-S8-aminomethyldihydrolipoyllysine + Tetrahydrofolate <=> Dihydrolipoylprotein + 5,10-Methylenetetrahydrofolate + Ammonia (R04125, EC 2.1.2.10). Catalysed by glycine cleavage system T protein (aminomethyltransferase): A7982_07216.
- 5,10-Methylenetetrahydrofolate => 5-Methyltetrahydrofolate. 5-Methyltetrahydrofolate + NAD+ <=> 5,10-Methylenetetrahydrofolate + NADH + H+ (R07168, EC 1.5.1.54). Catalysed by methionine synthase / methylenetetrahydrofolate reductase (NADH): A7982_10246.
- 5,10-Methenyltetrahydrofolate => Folinic acid. Folinic acid <=> 5,10-Methenyltetrahydrofolate + H2O (R02300, EC 2.1.2.10). Catalysed by glycine cleavage system T protein (aminomethyltransferase): A7982_07216.
- Folinic acid => 5,10-Methenyltetrahydrofolate. ATP + Folinic acid + H+ <=> ADP + Orthophosphate + 5,10-Methenyltetrahydrofolate (R02301, EC 6.3.3.2). Catalysed by 5-formyltetrahydrofolate cyclo-ligase: A7982_12896.
- 5,10-Methenyltetrahydrofolate => Tetrahydrofolate. 5'-Phosphoribosylglycinamide + 5,10-Methenyltetrahydrofolate + H2O <=> 5'-Phosphoribosyl-N-formylglycinamide + Tetrahydrofolate (R04326, EC 2.1.2.2). Catalysed by phosphoribosylglycinamide formyltransferase 1: A7982_08884.
- 10-Formyltetrahydrofolate => Tetrahydrofolate. 10-Formyltetrahydrofolate + H2O <=> Formate + Tetrahydrofolate (R00944, EC 3.5.1.10). Catalysed by formyltetrahydrofolate deformylase: A7982_06599.
- 10-Formyltetrahydrofolate => Tetrahydrofolate. L-Methionyl-tRNA + 10-Formyltetrahydrofolate <=> Tetrahydrofolate + N-Formylmethionyl-tRNA (R03940, EC 2.1.2.9). Catalysed by methionyl-tRNA formyltransferase: A7982_09467, A7982_04172.
- 10-Formyltetrahydrofolate <=> Tetrahydrofolate. 10-Formyltetrahydrofolate + 5'-Phosphoribosylglycinamide <=> Tetrahydrofolate + 5'-Phosphoribosyl-N-formylglycinamide (R04325, EC 2.1.2.2). Catalysed by phosphoribosylglycinamide formyltransferase 1: A7982_08884.
- 10-Formyltetrahydrofolate <=> Tetrahydrofolate. 10-Formyltetrahydrofolate + 1-(5'-Phosphoribosyl)-5-amino-4-imidazolecarboxamide <=> Tetrahydrofolate + 1-(5'-Phosphoribosyl)-5-formamido-4-imidazolecarboxamide (R04560, EC 2.1.2.3). Catalysed by phosphoribosylaminoimidazolecarboxamide formyltransferase / IMP cyclohydrolase: A7982_02805.

The pathway described above: One carbon pool by folate - Minicystis rosea
KEGG pathway mrm00670
Class: Metabolism > Metabolism of cofactors and vitamins

[Modules complete in this genome]
- C1-unit interconversion, prokaryotes (M00140)
- Cysteine biosynthesis, homocysteine + serine => cysteine (M00338)
- Glycine cleavage system (M00621)
